One subsystem of Gut microbiome atlas model msp_0407, a genome-scale metabolic model of unclassified Gemmiger (metagenomic species pangenome msp_0407): 13 reactions.
The model file names no subsystems; reactions are grouped by the subsystem or pathway that their identifiers have in BiGG, VMH, KEGG or MetaCyc, so a group may be only a fragment of its pathway.

- NADH + NH3 + 2-Oxoglutarate + H+ → H2O + NAD + L-Glutamate in the cytosol. L-Glutamate:NAD+ oxidoreductase (deaminating) (EC 1.4.1.2, 1.4.1.3, 1.4.1.4), no gene assigned.
- ATP + NH3 + L-Glutamate → ADP + Phosphate + L-Glutamine + H+ in the cytosol. L-Glutamate:ammonia ligase (ADP-forming) (EC 6.3.1.2), no gene assigned.
- NADPH + 2-Oxoglutarate + L-Glutamine + H+ → NADP + 2 L-Glutamate in the cytosol. L-Glutamate:NADP+ oxidoreductase (transaminating) (EC 1.4.1.13), no gene assigned.
- 2-Oxoglutarate + L-Aspartate ⇌ L-Glutamate + Oxaloacetate in the cytosol. L-Aspartate:2-oxoglutarate aminotransferase (EC 2.6.1.1), no gene assigned.
- H2O + L-Glutamine → NH3 + L-Glutamate in the cytosol. L-Glutamine amidohydrolase (EC 3.5.1.2, 3.5.1.38, 6.3.5.5), no gene assigned.
- H2O + ATP + L-Aspartate + L-Glutamine → PPi + AMP + L-Glutamate + L-Asparagine in the cytosol. L-aspartate:L-glutamine amido-ligase (AMP-forming) (EC 6.3.5.4), no gene assigned.
- H2O + L-Asparagine → NH3 + L-Aspartate in the cytosol. L-Asparagine amidohydrolase (EC 3.5.1.1, 3.5.1.38), no gene assigned.
- ATP + NH3 + L-Aspartate → PPi + AMP + L-Asparagine in the cytosol. L-Aspartate:ammonia ligase (AMP-forming) (EC 6.3.1.1), no gene assigned.
- L-Aspartate ⇌ D-Aspartate in the cytosol. L-Aspartate racemase (EC 5.1.1.13), no gene assigned.
- ATP + L-Aspartate + Citrulline ⇌ PPi + AMP + L-Argininosuccinate in the cytosol. L-Citrulline:L-aspartate ligase (AMP-forming) (EC 6.3.4.5), no gene assigned.
- L-Argininosuccinate → L-Arginine + Fumarate in the cytosol. N-(L-Argininosuccinate) arginie-lyase (EC 4.3.2.1), no gene assigned.
- L-Glutamine + D-fructose-6-phosphate → L-Glutamate + D-Glucosamine phosphate in the cytosol. L-Glutamine:D-fructose-6-phosphate aminotransferase (hexose (EC 2.6.1.16), no gene assigned.
- NADPH + NH3 + 2-Oxoglutarate + H+ → H2O + NADP + L-Glutamate in the cytosol. L-Glutamate:NADP+ oxidoreductase (deaminating) (EC 1.4.1.3, 1.4.1.4), no gene assigned.

Subsystem: Alanine, aspartate and glutamate metabolism